Organism: Blastococcus aggregatus. Proteins placed by automatic annotation (unreviewed entries).

Sub-pathway: menaquinol from 1,4-dihydroxy-2-naphthoate
Step 1 of 2: 1,4-dihydroxy-2-naphthoate polyprenyltransferase (EC 2.5.1.74). Genes: menA (SAMN05660748_1896, A0A285V5H1)
  an all-trans-polyprenyl diphosphate + 1,4-dihydroxy-2-naphthoate + H(+) = a 2-demethylmenaquinol + CO2 + diphosphate [RHEA:26478]
Step 2 of 2: demethylmenaquinone methyltransferase (EC 2.1.1.163). Genes: menG (SAMN05660748_1891, A0A285V4Y4)
  a 2-demethylmenaquinol + S-adenosyl-L-methionine = a menaquinol + S-adenosyl-L-homocysteine + H(+) [RHEA:42640]

Not placed at a step:
Member: o-succinylbenzoate synthase (EC 4.2.1.113). Genes: menC (SAMN05660748_1894, A0A285V4U4)
  (1R,6R)-6-hydroxy-2-succinyl-cyclohexa-2,4-diene-1-carboxylate = 2-succinylbenzoate + H2O [RHEA:10196]
Member: 2-succinyl-5-enolpyruvyl-6-hydroxy-3-cyclohexene-1-carboxylic-acid synthase (EC 2.2.1.9). Genes: menD (SAMN05660748_1893, A0A285V4V2)
  isochorismate + 2-oxoglutarate + H(+) = 5-enolpyruvoyl-6-hydroxy-2-succinyl-cyclohex-3-ene-1-carboxylate + CO2 [RHEA:25593]
Member: 1,4-dihydroxy-2-naphthoyl-CoA synthase (EC 4.1.3.36). Genes: menB (SAMN05660748_1041, A0A285V152)
  2-succinylbenzoyl-CoA + H(+) = 1,4-dihydroxy-2-naphthoyl-CoA + H2O [RHEA:26562]

Pathway: menaquinone biosynthesis (quinol/quinone metabolism) in Blastococcus aggregatus.
